Lipoate biosynthesis in Maridesulfovibrio salexigens DSM 2638

Genome GCF_000023445.1 (Thermodesulfobacteriota); 2 of 3 orthologous groups present.

- LipA, Lipoate synthase (COG0320; EC 2.8.1.8): DESAL_RS14215 (WP_015852674.1, 291 aa), DESAL_RS15315 (WP_015852893.1, 291 aa)
- LipB, Lipoate-protein ligase B (COG0321; EC 2.3.1.181): DESAL_RS14210 (WP_015852673.1, 214 aa)
Not found in this genome: LplA (COG0095)
